One subsystem of phaeogem Pleurocladia lacustris, a genome-scale metabolic model of Pleurocladia lacustris: 3 reactions and 21 genes.

1. L-Phenylalanine carboxy-lyase
   L-phenylalanine + H+ => 2-phenylethylamine + CO2  (cytosol)
   Genes: (P_lacustris_contig328_8967_1) or (P_lacustris_contig1145_1124_1) or (P_lacustris_contig978_16096_1) or (P_lacustris_contig271_8074_1)

2. phenylethylamine oxidase
   2-phenylethylamine + dioxygen + H2O => phenylacetaldehyde + ammonium + hydrogen peroxide  (cytosol)
   Genes: (P_lacustris_contig195_5483_1) or (P_lacustris_contig2281_6800_1) or (P_lacustris_contig28_8204_1) or (P_lacustris_contig44_10539_1) or (P_lacustris_contig1838_5005_1) or (P_lacustris_contig1775_4750_1) or (P_lacustris_contig346_9214_1)

3. alcohol dehydrogenase (NAD+)
   NAD+ + 2-phenylethanol <=> H+ + phenylacetaldehyde + NADH  (cytosol)
   Genes: (P_lacustris_contig1411_2880_1 and P_lacustris_contig1411_2879_1) or (P_lacustris_contig35_9281_1) or (P_lacustris_contig2_5698_1) or (P_lacustris_contig121_1583_1) or (P_lacustris_contig622_12763_1) or (P_lacustris_contig233_6975_1) or (P_lacustris_contig215_6314_1) or (P_lacustris_contig1411_2880_1 and P_lacustris_contig1411_2879_1 and P_lacustris_contig622_12763_1) or (P_lacustris_contig776_14360_1) or (P_lacustris_contig421_10302_1)

Genes: P_lacustris_contig328_8967_1, P_lacustris_contig1145_1124_1, P_lacustris_contig978_16096_1, P_lacustris_contig271_8074_1, P_lacustris_contig195_5483_1, P_lacustris_contig2281_6800_1, P_lacustris_contig28_8204_1, P_lacustris_contig44_10539_1, P_lacustris_contig1838_5005_1, P_lacustris_contig1775_4750_1, P_lacustris_contig346_9214_1, P_lacustris_contig1411_2880_1, P_lacustris_contig1411_2879_1, P_lacustris_contig35_9281_1, P_lacustris_contig2_5698_1, P_lacustris_contig121_1583_1, P_lacustris_contig622_12763_1, P_lacustris_contig233_6975_1, P_lacustris_contig215_6314_1, P_lacustris_contig776_14360_1, P_lacustris_contig421_10302_1

Subsystem: phenylethanol biosynthesis